A KEGG organism pathway
Organism: Numenius arquata (Eurasian curlew) (Eukaryotes > Animals > Birds > other Neoaves)
Genes are placed on KEGG's reference pathway by orthology. The organism may not use every step.
Only part of this genome's gene assignments is listed here.

Interactions and regulation (reference wiring, genes placed by orthology)
SEC13/SEC31A/SEC31B binds SEC23B group (SEC23B, SEC23A, SEC24B, SEC24D, SEC24C, SEC24A) and SAR1A/SAR1B.
PREB activates SAR1A/SAR1B.
ERO1A activates P4HB group (P4HB, PDIA4, PDIA6, ERP29, TXNDC5).
BCAP31 binds the complex of SSR1/SSR2 + SEC61A1 group (SEC61A1, SEC61A2, SEC61B, SEC61G).
SVIP inhibits UBXN4/UBXN6/NSFL1C and NPLOC4.
SVIP binds VCP/141476717 [VCP].
UBXN4/UBXN6/NSFL1C binds VCP/141476717 [VCP].
NPLOC4 binds VCP/141476717 [VCP] and UFD1.
EIF2AK3 phosphorylates EIF2S1.
EIF2AK3 activates NFE2L2.
EIF2S1 activates ATF4.
WFS1 inhibits ATF6.
ERN2/ERN1 activates XBP1.
BCL2 inhibits BAK1.
BAK1 activates CAPN11/141475878 [CAPN2].

Genes
OST4 (141468842): dolichyl-diphosphooligosaccharide---protein glycosyltransferase subunit 4 [K00730]
MAN1A1 (141466419): mannosyl-oligosaccharide alpha-1,2-mannosidase [K01230; EC 3.2.1.113]
MAN1A2 (141471017): mannosyl-oligosaccharide alpha-1,2-mannosidase [K01230; EC 3.2.1.113]
MAN1C1 (141474185): mannosyl-oligosaccharide alpha-1,2-mannosidase [K01230; EC 3.2.1.113]
CAPN11 (141479256): calpain-1 [K01367; EC 3.4.22.52]
BCL2 (141463878): apoptosis regulator Bcl-2 [K02161]
SKP1 (141470246): S-phase kinase-associated protein 1 [K03094]
EIF2S1 (141465450): translation initiation factor 2 subunit 1 [K03237]
HSPA8 (141474588): heat shock 70kDa protein 1/6/8 [K03283]
CUL1 (141464170): cullin 1 [K03347]
141475878: calpain-2 [K03853; EC 3.4.22.53]
RBX1 (141479518): E3 ubiquitin-protein ligase RBX1 [K03868; EC 2.3.2.32]
ATF4 (141479156): cyclic AMP-dependent transcription factor ATF-4 [K04374]
MAP3K5 (141462586): mitogen-activated protein kinase kinase kinase 5 [K04426; EC 2.7.11.25]
MAPK8 (141469399): mitogen-activated protein kinase 8/9/10 (c-Jun N-terminal kinase) [K04440; EC 2.7.11.24]
MAPK10 (141469635): mitogen-activated protein kinase 8/9/10 (c-Jun N-terminal kinase) [K04440; EC 2.7.11.24]
MAPK9 (141470093): mitogen-activated protein kinase 8/9/10 (c-Jun N-terminal kinase) [K04440; EC 2.7.11.24]
UBQLN4 (141475904): ubiquilin [K04523]
141476559: ubiquilin [K04523]
UBQLN1 (141476953): ubiquilin [K04523]
UBE2J2 (141473913): ubiquitin-conjugating enzyme E2 J2 [K04554; EC 2.3.2.23]
PRKN (141462670): parkin [K04556; EC 2.3.2.31]
NFE2L2 (141462906): nuclear factor erythroid 2-related factor 2 [K05638]
UBE2D3 (141464667): ubiquitin-conjugating enzyme E2 D [K06689; EC 2.3.2.23]
UBE2D1 (141469670): ubiquitin-conjugating enzyme E2 D [K06689; EC 2.3.2.23]
UBE2D2 (141470528): ubiquitin-conjugating enzyme E2 D [K06689; EC 2.3.2.23]
STT3B (141466906): dolichyl-diphosphooligosaccharide---protein glycosyltransferase [K07151; EC 2.4.99.18]
STT3A (141474423): dolichyl-diphosphooligosaccharide---protein glycosyltransferase [K07151; EC 2.4.99.18]
SEC61G (141463962): protein transport protein SEC61 subunit gamma and related proteins [K07342]
MBTPS2 (141469091): S2P endopeptidase [K07765; EC 3.4.24.85]
SAR1A (141469626): GTP-binding protein SAR1 [K07953; EC 3.6.5.-]
SAR1B (141469730): GTP-binding protein SAR1 [K07953; EC 3.6.5.-]
PDIA3 (141470088): protein disulfide-isomerase A3 [K08056; EC 5.3.4.1]
CALR (141478928): calreticulin [K08057]
MBTPS1 (141471601): membrane-bound transcription factor site-1 protease [K08653; EC 3.4.21.112]
ERN2 (141471782): serine/threonine-protein kinase/endoribonuclease IRE1 [K08852; EC 2.7.11.1, 3.1.26.-]
ERN1 (141472825): serine/threonine-protein kinase/endoribonuclease IRE1 [K08852; EC 2.7.11.1, 3.1.26.-]
EIF2AK3 (141464617): eukaryotic translation initiation factor 2-alpha kinase 3 [K08860; EC 2.7.11.1]
XBP1 (141472376): X box-binding protein 1 [K09027]
ATF6 (141467452): cyclic AMP-dependent transcription factor ATF-6 alpha [K09054]
SEC61B (141464015): protein transport protein SEC61 subunit beta [K09481]
HSP90B1 (141479086): heat shock protein 90kDa beta [K09487]
DNAJA1 (141476877): DnaJ homolog subfamily A member 1 [K09502]
DNAJA2 (141471604): DnaJ homolog subfamily A member 2 [K09503]
DNAJB2 (141463493): DnaJ homolog subfamily B member 2 [K09508]
DNAJB11 (141468273): DnaJ homolog subfamily B member 11 [K09517]
DNAJC1 (141470747): DnaJ homolog subfamily C member 1 [K09521]
DNAJC3 (141476664): DnaJ homolog subfamily C member 3 [K09523]
DNAJC5B (141463936): DnaJ homolog subfamily C member 5 [K09525]
DNAJC5G (141468838): DnaJ homolog subfamily C member 5 [K09525]
DNAJC5 (141470946): DnaJ homolog subfamily C member 5 [K09525]
DNAJC10 (141462966): DnaJ homolog subfamily C member 10 [K09530; EC 1.8.4.-]
SEC63 (141466370): translocation protein SEC63 [K09540]
CRYAA (141467136): crystallin, alpha A [K09541]
CRYAB (141474492): crystallin, alpha B [K09542]
BAG1 (141463658): BCL2-associated athanogene 1 [K09555]
BAG2 (141468255): BCL2-associated athanogene 2 [K09556]
STUB1 (141478724): STIP1 homology and U-box containing protein 1 [K09561; EC 2.3.2.27]
P4HB (141472790): protein disulfide-isomerase A1 [K09580; EC 5.3.4.1]
PDIA4 (141463904): protein disulfide-isomerase A4 [K09582; EC 5.3.4.1]
PDIA6 (141468882): protein disulfide-isomerase A6 [K09584; EC 5.3.4.1]
ERP29 (141472696): endoplasmic reticulum protein 29 [K09586]
LMAN2 (141469919): lectin, mannose-binding 2 [K10082]
EDEM1 (141467335): ER degradation enhancer, mannosidase alpha-like 1 [K10084]
EDEM2 (141470942): ER degradation enhancer, mannosidase alpha-like 2 [K10085]
EDEM3 (141467306): ER degradation enhancer, mannosidase alpha-like 3 [K10086]
FBXO2 (141473987): F-box protein 2 [K10099]
141473986: F-box protein 6 [K10100]
UBE2J1 (141466916): ubiquitin-conjugating enzyme E2 J1 [K10578; EC 2.3.2.23]
UBE4B (141473893): ubiquitin conjugation factor E4 B [K10597; EC 2.3.2.27]
SYVN1 (141478572): E3 ubiquitin-protein ligase synoviolin [K10601; EC 2.3.2.27]
AMFR (141467374): E3 ubiquitin-protein ligase AMFR [K10636; EC 2.3.2.36]
MARCHF6 (141463623): E3 ubiquitin-protein ligase MARCH6 [K10661; EC 2.3.2.27]
RNF185 (141472522): E3 ubiquitin-protein ligase RNF5/185 [K10666; EC 2.3.2.27]
RAD23B (141477011): UV excision repair protein RAD23 [K10839]
RAD23A (141478929): UV excision repair protein RAD23 [K10839]
ERO1A (141466237): ERO1-like protein alpha [K10950; EC 1.8.4.-]
SEC61A1 (141467029): protein transport protein SEC61 subunit alpha [K10956]
SEC61A2 (141478741): protein transport protein SEC61 subunit alpha [K10956]
DERL1 (141463515): Derlin-1 [K11519]
UGGT2 (141465959): UDP-glucose:glycoprotein glucosyltransferase [K11718; EC 2.4.1.-]
UGGT1 (141468902): UDP-glucose:glycoprotein glucosyltransferase [K11718; EC 2.4.1.-]
ATXN3 (141465254): ataxin-3 [K11863; EC 3.4.22.-]
SEC62 (141468202): translocation protein SEC62 [K12275]
RPN1 (141467183): dolichyl-diphosphooligosaccharide---protein glycosyltransferase subunit 1 (ribophorin I) [K12666]
RPN2 (141470730): dolichyl-diphosphooligosaccharide---protein glycosyltransferase subunit 2 (ribophorin II) [K12667]
DAD1 (141474750): dolichyl-diphosphooligosaccharide---protein glycosyltransferase subunit DAD1/OST2 [K12668]
DDOST (141474021): dolichyl-diphosphooligosaccharide---protein glycosyltransferase subunit DDOST/WBP1 [K12670]
SSR1 (141463647): translocon-associated protein subunit alpha [K13249]
SSR2 (141475957): translocon-associated protein subunit beta [K13250]
141476717: transitional endoplasmic reticulum ATPase [K13525]
VCP (141477526): transitional endoplasmic reticulum ATPase [K13525]
YOD1 (141475027): ubiquitin thioesterase OTU1 [K13719; EC 3.1.2.-]
TXNDC5 (141463639): thioredoxin domain-containing protein 5 [K13984; EC 5.3.4.1]
141472494: Derlin-2/3 [K13989]
DERL2 (141473206): Derlin-2/3 [K13989]
RRBP1 (141462428): ribosome-binding protein 1 [K14000]
SIL1 (141469729): nucleotide exchange factor SIL1 [K14001]
PREB (141468833): prolactin regulatory element-binding protein [K14003]
SEC13 (141467359): protein transport protein SEC13 [K14004]
SEC31A (141469194): protein transport protein SEC31 [K14005]
SEC31B (141469513): protein transport protein SEC31 [K14005]
SEC23B (141462642): protein transport protein SEC23 [K14006]
SEC23A (141465164): protein transport protein SEC23 [K14006]
SEC24B (141464436): protein transport protein SEC24 [K14007]
SEC24D (141469112): protein transport protein SEC24 [K14007]
SEC24C (141469114): protein transport protein SEC24 [K14007]
SEC24A (141469720): protein transport protein SEC24 [K14007]
ERLEC1 (141462467): endoplasmic reticulum lectin 1 [K14008]
BCAP31 (141477997): B-cell receptor-associated protein 31 [K14009]
TRAM1 (141463685): translocating chain-associated membrane protein 1 [K14010]
141471172: translocating chain-associated membrane protein 1 [K14010]
UBXN6 (141475535): UBX domain-containing protein 6 [K14011]
NSFL1C (141470791): UBX domain-containing protein 1 [K14012]
SVIP (141465958): small VCP/p97-interacting protein [K14014]
NPLOC4 (141472739): nuclear protein localization protein 4 [K14015]
UFD1 (141472367): ubiquitin fusion degradation protein 1 [K14016]
WFS1 (141464771): wolfamin [K14020]
BAK1 (141475214): Bcl-2 homologous antagonist/killer [K14021]
SELENOS (141470332): selenoprotein S [K14025]
SEL1L (141465612): SEL1 protein [K14026]
HERPUD1 (141467476): homocysteine-responsive endoplasmic reticulum-resident ubiquitin-like domain member 1 protein [K14027]
MAGT1 (141465093): dolichyl-diphosphooligosaccharide---protein glycosyltransferase subunit MAGT1/TUSC3 [K19478]
TUSC3 (141469489): dolichyl-diphosphooligosaccharide---protein glycosyltransferase subunit MAGT1/TUSC3 [K19478]
UBXN4 (141462883): UBX domain-containing protein 1/4 [K24348]
OSTC (141464634): oligosaccharyltransferase complex subunit OSTC [K26501]
TMEM258 (141465686): transmembrane protein 258 [K26502]
KRTCAP2 (141475912): dolichyl-diphosphooligosaccharide--protein glycosyltransferase subunit KCP2 [K28202]

Name of this pathway: Protein processing in endoplasmic reticulum - Numenius arquata (Eurasian curlew)
KEGG pathway narq04141
Class: Genetic Information Processing > Folding, sorting and degradation
